L-phenylalanine biosynthesis in Bradyrhizobium valentinum

Class: Amino-acid biosynthesis. Proteins placed by automatic annotation (unreviewed entries).

Sub-pathway: phenylpyruvate from prephenate
Step 1 of 1: prephenate dehydratase (EC 4.2.1.51). Genes: CP49_15885 (A0A0R3M5B5)
  prephenate + H(+) = 3-phenylpyruvate + CO2 + H2O [RHEA:21648]
